1926283.3 (emmamglass/ProbioticsAndWomensHealth): Vitamin B6 metabolism
Organism: Lachnoclostridium edouardi
8 reactions and 9 genes.
The model file names no subsystems; reactions are grouped by the subsystem or pathway that their identifiers have in BiGG, VMH, KEGG or MetaCyc, so a group may be only a fragment of its pathway.
Identifiers like csh:Closa_3654 are KEGG genes, often of other species, which seem to stand in for this genome's matching genes.

1. O-Phospho-4-hydroxy-L-threonine:2-oxoglutarate aminotransferase, EC 2.6.1.52
   4-(Phosphonooxy)-threonine + 2-Oxoglutarate <=> 2-Oxo-3-hydroxy-4-phosphobutanoate + L-Glutamate  (cytosol)
   Genes: csh:Closa_3654

2. NAD-dependent threonine 4-phosphate dehydrogenase, EC 1.1.1.262
   NAD + 4-(Phosphonooxy)-threonine <=> 2-Amino-3-oxo-4-phosphonooxybutyrate + NADH + H+  (cytosol)
   Genes: rhk:Kim5_PC00514 or rhj:HZY79_12550 or sted:SPTER_01350 or dsy:DSY3455

3. rxn05116
   H+ + 2-Amino-3-oxo-4-phosphonooxybutyrate => 3-Amino-2-oxopropyl phosphate + CO2  (cytosol)
   Genes: rhk:Kim5_PC00514 or rhj:HZY79_12550 or sted:SPTER_01350 or dsy:DSY3455

4. 2.7.1.35 (Plastidal), EC 2.7.1.-
   Pyridoxol + ATP <=> Pyridoxine phosphate + ADP + H+  (cytosol)
   Genes: cct:CC1_15350

5. 2.7.1.35 (Plastidal)
   PM + ATP <=> Pyridoxamine phosphate + ADP + H+  (cytosol)
   Genes: cct:CC1_15350

6. O-Phospho-4-hydroxy-L-threonine phospho-lyase (adding water), EC 4.2.3.1
   H2O + 4-(Phosphonooxy)-threonine => 4-Hydroxy-L-threonine + Phosphate  (cytosol)
   Genes: cbol:CGC65_27155 or tpaf:A3L08_04545

7. PYRIDOXINE-4-DEHYDROGENASE-RXN, EC 1.1.1.65
   NADP + Pyridoxol <=> NADPH + H+ + Pyridoxal  (cytosol)
   Genes: bur:Bcep18194_B2855

8. Rxnbwi-11.D, EC 2.7.1.35
   Pyridoxal + ATP <=> Pyridoxal phosphate + ADP + H+  (cytosol)
   Genes: cct:CC1_15350